Target: FAM91A1
Organism: Homo sapiens
Evidence: text mining, prediction, high-throughput screens or automatic expansion of pathway diagrams; not curated as such by hand
Identifier: Q658Y4
Protein name: Protein FAM91A1

Text-mined or predicted regulation:
Transcription factors without a cited paper, each regulates transcription of FAM91A1: CEBPA, E2F4, FOXA1, GATA2, HNF4A, STAT1, TAL1, TFAP2C [PAZAR, DoRothEA confidence D]; CLOCK [ARACNe-GTEx, ReMap, DoRothEA confidence C]; CTCF [ENCODE-proximal, PAZAR, DoRothEA confidence D]; ETS1 [ARACNe-GTEx, PAZAR, DoRothEA confidence D]